Clusters of the STRING functional association network
Organism: Psychrobacter piechaudii

Ribosome: rplL (50S ribosomal protein L7/L12); rplJ (50S ribosomal protein L10); rplA (50S ribosomal protein L1); rplK (50S ribosomal protein L11); rplY (50S ribosomal protein L25); rpmI (50S ribosomal protein L35); rplT (50S ribosomal protein L20); rpmJ (50S ribosomal protein L36); rplO (50S ribosomal protein L15); rpmD (50S ribosomal protein L30); rplR (50S ribosomal protein L18); rplF (50S ribosomal protein L6); rpsH (30S ribosomal protein S8); rplE (50S ribosomal protein L5); rplX (50S ribosomal protein L24); rplN (50S ribosomal protein L14); rpmC (50S ribosomal protein L29); rplP (50S ribosomal protein L16); rplV (50S ribosomal protein L22); rplB (50S ribosomal protein L2); rplW (50S ribosomal protein L23); rplD (50S ribosomal protein L4); rplC (50S ribosomal protein L3); rplM (50S ribosomal protein L13); rpmF (50S ribosomal protein L32); rplQ (50S ribosomal protein L17); fusA (Elongation factor G); rpsG (30S ribosomal protein S7); rpsL (30S ribosomal protein S12)
Mixed, incl. Pentose phosphate pathway, and Glycolysis: SJM65017.1 (Putative 2-hydroxyacid dehydrogenase); ydjH (Putative sugar kinase YdjH); ppaX (Pyrophosphatase PpaX); SJM68803.1 (Neutral ceramidase precursor); SJM68809.1 (Neutral ceramidase precursor); SJM69001.1 (Hypothetical protein); yciK (Putative oxidoreductase YciK); gph_1 (Phosphoglycolate phosphatase); pgi (Glucose-6-phosphate isomerase); tpiA (Triosephosphate isomerase); eno (Enolase); rpiA (Ribose-5-phosphate isomerase A); rpe (Ribulose-phosphate 3-epimerase); gap (Glyceraldehyde-3-phosphate dehydrogenase); tktA (Transketolase 1); talB (Transaldolase B); fbp (Fructose-1,6-bisphosphatase class 1); SJM72044.1 (2OG-Fe(II) oxygenase superfamily protein); gph_2 (Phosphoglycolate phosphatase); fda (Fructose-bisphosphate aldolase class 1); gapA (Glyceraldehyde-3-phosphate dehydrogenase 1); SJM72559.1 (Histidine phosphatase superfamily (branch 1)); SJM72560.1 (Calcineurin-like phosphoesterase); hdhA (7-alpha-hydroxysteroid dehydrogenase); SJM72660.1 (Neutral ceramidase precursor); SJM72700.1 (Putative 2-hydroxyacid dehydrogenase); gpmI (2,3-bisphosphoglycerate-independent phosphoglycerate mutase); pgk (Phosphoglycerate kinase); garK (Glycerate 2-kinase)
Mixed, incl. Pentose phosphate pathway, and Glycolysis: SJM65017.1 (Putative 2-hydroxyacid dehydrogenase); ydjH (Putative sugar kinase YdjH); ppaX (Pyrophosphatase PpaX); yciK (Putative oxidoreductase YciK); gph_1 (Phosphoglycolate phosphatase); pgi (Glucose-6-phosphate isomerase); tpiA (Triosephosphate isomerase); eno (Enolase); rpiA (Ribose-5-phosphate isomerase A); rpe (Ribulose-phosphate 3-epimerase); gap (Glyceraldehyde-3-phosphate dehydrogenase); tktA (Transketolase 1); talB (Transaldolase B); fbp (Fructose-1,6-bisphosphatase class 1); gph_2 (Phosphoglycolate phosphatase); fda (Fructose-bisphosphate aldolase class 1); gapA (Glyceraldehyde-3-phosphate dehydrogenase 1); hdhA (7-alpha-hydroxysteroid dehydrogenase); SJM72700.1 (Putative 2-hydroxyacid dehydrogenase); gpmI (2,3-bisphosphoglycerate-independent phosphoglycerate mutase); pgk (Phosphoglycerate kinase); garK (Glycerate 2-kinase)
Hexose metabolic process, and Pentose-phosphate shunt: pgi (Glucose-6-phosphate isomerase); tpiA (Triosephosphate isomerase); eno (Enolase); gap (Glyceraldehyde-3-phosphate dehydrogenase); tktA (Transketolase 1); talB (Transaldolase B); fbp (Fructose-1,6-bisphosphatase class 1); fda (Fructose-bisphosphate aldolase class 1); gapA (Glyceraldehyde-3-phosphate dehydrogenase 1); gpmI (2,3-bisphosphoglycerate-independent phosphoglycerate mutase); pgk (Phosphoglycerate kinase)
Glycolysis, and Pentose-phosphate shunt: pgi (Glucose-6-phosphate isomerase); eno (Enolase); tktA (Transketolase 1); talB (Transaldolase B); gpmI (2,3-bisphosphoglycerate-independent phosphoglycerate mutase)
rRNA-binding, and Ribosomal protein L7/L12, C-terminal/adaptor protein ClpS-like: rplL (50S ribosomal protein L7/L12); rplJ (50S ribosomal protein L10); rplA (50S ribosomal protein L1); rplK (50S ribosomal protein L11); rpmJ (50S ribosomal protein L36); rplO (50S ribosomal protein L15); rpmD (50S ribosomal protein L30); rplR (50S ribosomal protein L18); rplF (50S ribosomal protein L6); rpsH (30S ribosomal protein S8); rplE (50S ribosomal protein L5); rplX (50S ribosomal protein L24); rplN (50S ribosomal protein L14); rpmC (50S ribosomal protein L29); rplV (50S ribosomal protein L22); rplB (50S ribosomal protein L2); rplW (50S ribosomal protein L23); rplD (50S ribosomal protein L4); rplC (50S ribosomal protein L3); rplM (50S ribosomal protein L13); fusA (Elongation factor G); rpsG (30S ribosomal protein S7); rpsL (30S ribosomal protein S12)
HAD hydrolase, subfamily IA, and D-isomer specific 2-hydroxyacid dehydrogenase, NAD-binding domain conserved site: SJM65017.1 (Putative 2-hydroxyacid dehydrogenase); ppaX (Pyrophosphatase PpaX); yciK (Putative oxidoreductase YciK); gph_1 (Phosphoglycolate phosphatase); gph_2 (Phosphoglycolate phosphatase); hdhA (7-alpha-hydroxysteroid dehydrogenase); SJM72700.1 (Putative 2-hydroxyacid dehydrogenase); garK (Glycerate 2-kinase)
rRNA-binding: rplJ (50S ribosomal protein L10); rplO (50S ribosomal protein L15); rpmD (50S ribosomal protein L30); rplR (50S ribosomal protein L18); rplF (50S ribosomal protein L6); rpsH (30S ribosomal protein S8); rplE (50S ribosomal protein L5); rplX (50S ribosomal protein L24); rplN (50S ribosomal protein L14); rpmC (50S ribosomal protein L29); rplV (50S ribosomal protein L22); rplB (50S ribosomal protein L2); rplW (50S ribosomal protein L23); rplD (50S ribosomal protein L4); rplC (50S ribosomal protein L3); rplM (50S ribosomal protein L13)
Ceramidase activity, and Protein adenylylation: SJM68803.1 (Neutral ceramidase precursor); SJM68809.1 (Neutral ceramidase precursor); SJM69001.1 (Hypothetical protein); SJM72044.1 (2OG-Fe(II) oxygenase superfamily protein); SJM72660.1 (Neutral ceramidase precursor)
Nicotinate and nicotinamide metabolism, and Vitamin metabolic process: nadC (Putative nicotinate-nucleotide pyrophosphorylase [carboxylating]); SJM64797.1 (Hypothetical protein); nadA (Quinolinate synthase A); nadB (L-aspartate oxidase); coaD (Phosphopantetheine adenylyltransferase); ribA (GTP cyclohydrolase-2); coaE (Dephospho-CoA kinase); bioD1_1 (ATP-dependent dethiobiotin synthetase BioD 1); bioD1_2 (ATP-dependent dethiobiotin synthetase BioD 1); bioA (Adenosylmethionine-8-amino-7-oxononanoate aminotransferase); SJM67040.1 (Hypothetical protein); mutT (8-oxo-dGTP diphosphatase); guaD (Guanine deaminase); nadE (Glutamine-dependent NAD(+) synthetase); nadR (Trifunctional NAD biosynthesis/regulator protein NadR); SJM67791.1 (Nicotinamide mononucleotide transporter); SJM68402.1 (Bifunctional NMN adenylyltransferase/Nudix hydrolase); bioF (8-amino-7-oxononanoate synthase); panC (Pantothenate synthetase); panB (3-methyl-2-oxobutanoate hydroxymethyltransferase); folK (2-amino-4-hydroxy-6- hydroxymethyldihydropteridinepyrophosphokinase); SJM69067.1 (5'-nucleotidase); panD (Aspartate 1-decarboxylase precursor); SJM69632.1 (Hypothetical protein); SJM69638.1 (Nicotinamidase/pyrazinamidase); SJM69644.1 (Hypothetical protein); folE (GTP cyclohydrolase 1); ribBA (Riboflavin biosynthesis protein RibBA); coaBC (Coenzyme A biosynthesis bifunctional protein CoaBC); pncB2 (Nicotinate phosphoribosyltransferase 2); coaX (Type III pantothenate kinase); nadD (Nicotinate-nucleotide adenylyltransferase); birA (Bifunctional ligase/repressor BirA); nudC (NADH pyrophosphatase); SJM71506.1 (Hypothetical protein); ppnK (Putative inorganic polyphosphate/ATP-NAD kinase); bioB (Biotin synthase); SJM71747.1 (2-oxoglutaramate amidase); folB (Dihydroneopterin aldolase); ribF (Riboflavin biosynthesis protein RibF); pntB (NAD(P) transhydrogenase subunit beta); pntA (NAD(P) transhydrogenase subunit alpha); pntAA (NAD(P) transhydrogenase subunit alpha part 1); SJM72037.1 (Putative nicotinate phosphoribosyltransferase); nrdR (Transcriptional repressor NrdR); ribD (Riboflavin biosynthesis protein RibD); ribE (Riboflavin synthase); ribH (6,7-dimethyl-8-ribityllumazine synthase); folP (Dihydropteroate synthase); cobB (NAD-dependent protein deacylase); cinA (Putative competence-damage inducible protein)
Mixed, incl. Pyridine nucleotide biosynthetic process, and NUDIX domain: nadC (Putative nicotinate-nucleotide pyrophosphorylase [carboxylating]); SJM64797.1 (Hypothetical protein); nadA (Quinolinate synthase A); nadB (L-aspartate oxidase); SJM67040.1 (Hypothetical protein); mutT (8-oxo-dGTP diphosphatase); nadE (Glutamine-dependent NAD(+) synthetase); nadR (Trifunctional NAD biosynthesis/regulator protein NadR); SJM67791.1 (Nicotinamide mononucleotide transporter); SJM68402.1 (Bifunctional NMN adenylyltransferase/Nudix hydrolase); SJM69067.1 (5'-nucleotidase); SJM69632.1 (Hypothetical protein); SJM69638.1 (Nicotinamidase/pyrazinamidase); SJM69644.1 (Hypothetical protein); pncB2 (Nicotinate phosphoribosyltransferase 2); nadD (Nicotinate-nucleotide adenylyltransferase); nudC (NADH pyrophosphatase); SJM71506.1 (Hypothetical protein); ppnK (Putative inorganic polyphosphate/ATP-NAD kinase); SJM71747.1 (2-oxoglutaramate amidase); pntB (NAD(P) transhydrogenase subunit beta); pntA (NAD(P) transhydrogenase subunit alpha); pntAA (NAD(P) transhydrogenase subunit alpha part 1); SJM72037.1 (Putative nicotinate phosphoribosyltransferase); cobB (NAD-dependent protein deacylase); cinA (Putative competence-damage inducible protein)
Mixed, incl. Large ribosomal subunit, and Large ribosomal subunit rRNA binding: rplJ (50S ribosomal protein L10); rpmD (50S ribosomal protein L30); rpmC (50S ribosomal protein L29); rplV (50S ribosomal protein L22); rplB (50S ribosomal protein L2); rplW (50S ribosomal protein L23); rplD (50S ribosomal protein L4); rplC (50S ribosomal protein L3)
Pyridine nucleotide biosynthetic process, and NADPH regeneration: nadC (Putative nicotinate-nucleotide pyrophosphorylase [carboxylating]); SJM64797.1 (Hypothetical protein); nadA (Quinolinate synthase A); nadB (L-aspartate oxidase); nadE (Glutamine-dependent NAD(+) synthetase); nadR (Trifunctional NAD biosynthesis/regulator protein NadR); SJM67791.1 (Nicotinamide mononucleotide transporter); SJM68402.1 (Bifunctional NMN adenylyltransferase/Nudix hydrolase); SJM69067.1 (5'-nucleotidase); pncB2 (Nicotinate phosphoribosyltransferase 2); nadD (Nicotinate-nucleotide adenylyltransferase); ppnK (Putative inorganic polyphosphate/ATP-NAD kinase); SJM71747.1 (2-oxoglutaramate amidase); pntB (NAD(P) transhydrogenase subunit beta); pntA (NAD(P) transhydrogenase subunit alpha); pntAA (NAD(P) transhydrogenase subunit alpha part 1); SJM72037.1 (Putative nicotinate phosphoribosyltransferase); cobB (NAD-dependent protein deacylase); cinA (Putative competence-damage inducible protein)
Pyridine nucleotide biosynthetic process, and Nitrilase activity: nadC (Putative nicotinate-nucleotide pyrophosphorylase [carboxylating]); SJM64797.1 (Hypothetical protein); nadA (Quinolinate synthase A); nadB (L-aspartate oxidase); nadE (Glutamine-dependent NAD(+) synthetase); nadR (Trifunctional NAD biosynthesis/regulator protein NadR); SJM68402.1 (Bifunctional NMN adenylyltransferase/Nudix hydrolase); pncB2 (Nicotinate phosphoribosyltransferase 2); nadD (Nicotinate-nucleotide adenylyltransferase); ppnK (Putative inorganic polyphosphate/ATP-NAD kinase); SJM71747.1 (2-oxoglutaramate amidase); cobB (NAD-dependent protein deacylase); cinA (Putative competence-damage inducible protein)
Nicotinamide-nucleotide adenylyltransferase activity, and NAD/GMP synthase: nadE (Glutamine-dependent NAD(+) synthetase); nadR (Trifunctional NAD biosynthesis/regulator protein NadR); SJM68402.1 (Bifunctional NMN adenylyltransferase/Nudix hydrolase); nadD (Nicotinate-nucleotide adenylyltransferase); cobB (NAD-dependent protein deacylase)
Vitamin biosynthetic process, and Coenzyme A metabolic process: coaD (Phosphopantetheine adenylyltransferase); ribA (GTP cyclohydrolase-2); coaE (Dephospho-CoA kinase); bioD1_1 (ATP-dependent dethiobiotin synthetase BioD 1); bioD1_2 (ATP-dependent dethiobiotin synthetase BioD 1); bioA (Adenosylmethionine-8-amino-7-oxononanoate aminotransferase); guaD (Guanine deaminase); bioF (8-amino-7-oxononanoate synthase); panC (Pantothenate synthetase); panB (3-methyl-2-oxobutanoate hydroxymethyltransferase); folK (2-amino-4-hydroxy-6- hydroxymethyldihydropteridinepyrophosphokinase); panD (Aspartate 1-decarboxylase precursor); folE (GTP cyclohydrolase 1); ribBA (Riboflavin biosynthesis protein RibBA); coaBC (Coenzyme A biosynthesis bifunctional protein CoaBC); coaX (Type III pantothenate kinase); birA (Bifunctional ligase/repressor BirA); bioB (Biotin synthase); folB (Dihydroneopterin aldolase); ribF (Riboflavin biosynthesis protein RibF); nrdR (Transcriptional repressor NrdR); ribD (Riboflavin biosynthesis protein RibD); ribE (Riboflavin synthase); ribH (6,7-dimethyl-8-ribityllumazine synthase); folP (Dihydropteroate synthase)
Riboflavin metabolic process, and Cellular modified amino acid biosynthetic process: coaD (Phosphopantetheine adenylyltransferase); ribA (GTP cyclohydrolase-2); coaE (Dephospho-CoA kinase); panC (Pantothenate synthetase); panB (3-methyl-2-oxobutanoate hydroxymethyltransferase); folK (2-amino-4-hydroxy-6- hydroxymethyldihydropteridinepyrophosphokinase); panD (Aspartate 1-decarboxylase precursor); folE (GTP cyclohydrolase 1); ribBA (Riboflavin biosynthesis protein RibBA); coaBC (Coenzyme A biosynthesis bifunctional protein CoaBC); coaX (Type III pantothenate kinase); folB (Dihydroneopterin aldolase); ribF (Riboflavin biosynthesis protein RibF); nrdR (Transcriptional repressor NrdR); ribD (Riboflavin biosynthesis protein RibD); ribE (Riboflavin synthase); ribH (6,7-dimethyl-8-ribityllumazine synthase); folP (Dihydropteroate synthase)
Riboflavin metabolic process, and Tetrahydrofolate biosynthetic process: ribA (GTP cyclohydrolase-2); folK (2-amino-4-hydroxy-6- hydroxymethyldihydropteridinepyrophosphokinase); folE (GTP cyclohydrolase 1); ribBA (Riboflavin biosynthesis protein RibBA); folB (Dihydroneopterin aldolase); ribF (Riboflavin biosynthesis protein RibF); nrdR (Transcriptional repressor NrdR); ribD (Riboflavin biosynthesis protein RibD); ribE (Riboflavin synthase); ribH (6,7-dimethyl-8-ribityllumazine synthase); folP (Dihydropteroate synthase)
Riboflavin metabolic process: ribA (GTP cyclohydrolase-2); ribBA (Riboflavin biosynthesis protein RibBA); ribD (Riboflavin biosynthesis protein RibD); ribE (Riboflavin synthase); ribH (6,7-dimethyl-8-ribityllumazine synthase)
Coenzyme A metabolic process, and Pantothenate biosynthesis: coaD (Phosphopantetheine adenylyltransferase); coaE (Dephospho-CoA kinase); panC (Pantothenate synthetase); panB (3-methyl-2-oxobutanoate hydroxymethyltransferase); panD (Aspartate 1-decarboxylase precursor); coaBC (Coenzyme A biosynthesis bifunctional protein CoaBC); coaX (Type III pantothenate kinase)
Biotin metabolic process: bioD1_1 (ATP-dependent dethiobiotin synthetase BioD 1); bioD1_2 (ATP-dependent dethiobiotin synthetase BioD 1); bioA (Adenosylmethionine-8-amino-7-oxononanoate aminotransferase); bioF (8-amino-7-oxononanoate synthase); bioB (Biotin synthase)
Thiamine diphosphate metabolic process, and Mutator MutT-like: tenA (Thiaminase-2); thiG (Thiazole synthase); SJM68702.1 (Hypothetical protein); thiD (Hydroxymethylpyrimidine/phosphomethylpyrimidine kinase); thiE (Thiamine-phosphate synthase); thiM (Hydroxyethylthiazole kinase); rsgA (Putative ribosome biogenesis GTPase RsgA); nudG (CTP pyrophosphohydrolase); SJM71754.1 (Sulfur carrier protein ThiS); thiC (Phosphomethylpyrimidine synthase); thiL (Thiamine-monophosphate kinase)
Thiamine biosynthesis: tenA (Thiaminase-2); thiD (Hydroxymethylpyrimidine/phosphomethylpyrimidine kinase); thiE (Thiamine-phosphate synthase); thiM (Hydroxyethylthiazole kinase); thiC (Phosphomethylpyrimidine synthase)
Isoprenoid biosynthetic process, and Elongator protein 3, MiaB family, Radical SAM: SJM65114.1 (Hypothetical protein); dxs (1-deoxy-D-xylulose-5-phosphate synthase); SJM67415.1 (Hypothetical protein); miaB ((Dimethylallyl)adenosine tRNA methylthiotransferase MiaB); ispE (4-diphosphocytidyl-2-C-methyl-D-erythritol kinase); ispA (Farnesyl diphosphate synthase); rimO (Ribosomal protein S12 methylthiotransferase RimO); ispU (Ditrans,polycis-undecaprenyl-diphosphate synthase ((2E,6E)-farnesyl-di); dxr (1-deoxy-D-xylulose 5-phosphate reductoisomerase); rseP (Regulator of sigma-E protease RseP); ispH (4-hydroxy-3-methylbut-2-enyl diphosphate reductase); ispD (2-C-methyl-D-erythritol 4-phosphate cytidylyltransferase); prmA (Ribosomal protein L11 methyltransferase); hemN_2 (Oxygen-independent coproporphyrinogen-III oxidase 1); menA (1,4-dihydroxy-2-naphthoate octaprenyltransferase); rlmN (Dual-specificity RNA methyltransferase RlmN); ispG (4-hydroxy-3-methylbut-2-en-1-yl diphosphate synthase); ispF (2-C-methyl-D-erythritol 2,4-cyclodiphosphate synthase); yfiH (Laccase domain protein YfiH); rsmE (Ribosomal RNA small subunit methyltransferase E); sdsA (All-trans-nonaprenyl-diphosphate synthase (geranyl-diphosphate specifi)
Isoprenoid biosynthetic process, and Prenyltransferase activity: SJM65114.1 (Hypothetical protein); dxs (1-deoxy-D-xylulose-5-phosphate synthase); ispE (4-diphosphocytidyl-2-C-methyl-D-erythritol kinase); ispA (Farnesyl diphosphate synthase); ispU (Ditrans,polycis-undecaprenyl-diphosphate synthase ((2E,6E)-farnesyl-di); dxr (1-deoxy-D-xylulose 5-phosphate reductoisomerase); ispH (4-hydroxy-3-methylbut-2-enyl diphosphate reductase); ispD (2-C-methyl-D-erythritol 4-phosphate cytidylyltransferase); menA (1,4-dihydroxy-2-naphthoate octaprenyltransferase); ispG (4-hydroxy-3-methylbut-2-en-1-yl diphosphate synthase); ispF (2-C-methyl-D-erythritol 2,4-cyclodiphosphate synthase); sdsA (All-trans-nonaprenyl-diphosphate synthase (geranyl-diphosphate specifi)
Isopentenyl diphosphate metabolic process: ispE (4-diphosphocytidyl-2-C-methyl-D-erythritol kinase); ispH (4-hydroxy-3-methylbut-2-enyl diphosphate reductase); ispD (2-C-methyl-D-erythritol 4-phosphate cytidylyltransferase); ispG (4-hydroxy-3-methylbut-2-en-1-yl diphosphate synthase); ispF (2-C-methyl-D-erythritol 2,4-cyclodiphosphate synthase)
Prenyltransferase activity, and Polyprenyl synthetase: SJM65114.1 (Hypothetical protein); ispA (Farnesyl diphosphate synthase); ispU (Ditrans,polycis-undecaprenyl-diphosphate synthase ((2E,6E)-farnesyl-di); menA (1,4-dihydroxy-2-naphthoate octaprenyltransferase); sdsA (All-trans-nonaprenyl-diphosphate synthase (geranyl-diphosphate specifi)
Elongator protein 3, MiaB family, Radical SAM, and Regulation of pH: SJM67415.1 (Hypothetical protein); miaB ((Dimethylallyl)adenosine tRNA methylthiotransferase MiaB); hemN_2 (Oxygen-independent coproporphyrinogen-III oxidase 1); rlmN (Dual-specificity RNA methyltransferase RlmN); yfiH (Laccase domain protein YfiH)
Lipid oxidation, and Branched-chain amino acid catabolic process: mmgB (Putative 3-hydroxybutyryl-CoA dehydrogenase); echA8_1 (Putative enoyl-CoA hydratase echA8); mmgC_1 (Acyl-CoA dehydrogenase); thlA (Acetyl-CoA acetyltransferase); mas (Mycocerosic acid synthase); echA8_2 (Putative enoyl-CoA hydratase echA8); SJM65934.1 (Phenolphthiocerol synthesis polyketide synthase type I Pks15/1); mmsA_1 (Methylmalonate-semialdehyde dehydrogenase [acylating]); acrC_2 (Acryloyl-CoA reductase (NADH)); paaF_1 (2,3-dehydroadipyl-CoA hydratase); echA8_3 (Putative enoyl-CoA hydratase echA8); mmsB (3-hydroxyisobutyrate dehydrogenase); paaF_2 (2,3-dehydroadipyl-CoA hydratase); SJM67653.1 (Methylmalonyl-CoA carboxyltransferase 12S subunit); echA8_4 (Putative enoyl-CoA hydratase echA8); accA1 (Acetyl-/propionyl-coenzyme A carboxylase alpha chain); yngG (Hydroxymethylglutaryl-CoA lyase YngG); acdA_1 (Acyl-CoA dehydrogenase); fadD_1 (Long-chain-fatty-acid--CoA ligase); fadD_2 (Long-chain-fatty-acid--CoA ligase); fadE (Acyl-coenzyme A dehydrogenase); mmgC_2 (Acyl-CoA dehydrogenase); mmgC_3 (Acyl-CoA dehydrogenase); SJM69570.1 (Long-chain-fatty-acid--CoA ligase); fadB (Fatty acid oxidation complex subunit alpha); fadA_1 (3-ketoacyl-CoA thiolase); acdA_2 (Acyl-CoA dehydrogenase); fadD_4 (Long-chain-fatty-acid--CoA ligase); fadJ (Fatty acid oxidation complex subunit alpha); fadA_2 (Putative acyltransferase); mmgC_4 (Acyl-CoA dehydrogenase); caiD (Carnitinyl-CoA dehydratase); Hgd (2-(hydroxymethyl)glutarate dehydrogenase); fabM (Trans-2-decenoyl-[acyl-carrier-protein] isomerase); mmgC_5 (Acyl-CoA dehydrogenase); fadI (3-ketoacyl-CoA thiolase); pcaF_1 (Beta-ketoadipyl-CoA thiolase); SJM73027.1 (Hypothetical protein); SJM73084.1 (Long-chain-fatty-acid--CoA ligase); pcaF_2 (Beta-ketoadipyl-CoA thiolase); paaH (3-hydroxyadipyl-CoA dehydrogenase); echA8_5 (Putative enoyl-CoA hydratase echA8); mmgC_6 (Acyl-CoA dehydrogenase)
Lipid oxidation, and Branched-chain amino acid catabolic process: mmgB (Putative 3-hydroxybutyryl-CoA dehydrogenase); echA8_1 (Putative enoyl-CoA hydratase echA8); thlA (Acetyl-CoA acetyltransferase); echA8_2 (Putative enoyl-CoA hydratase echA8); acrC_2 (Acryloyl-CoA reductase (NADH)); paaF_1 (2,3-dehydroadipyl-CoA hydratase); echA8_3 (Putative enoyl-CoA hydratase echA8); mmsB (3-hydroxyisobutyrate dehydrogenase); paaF_2 (2,3-dehydroadipyl-CoA hydratase); SJM67653.1 (Methylmalonyl-CoA carboxyltransferase 12S subunit); echA8_4 (Putative enoyl-CoA hydratase echA8); accA1 (Acetyl-/propionyl-coenzyme A carboxylase alpha chain); yngG (Hydroxymethylglutaryl-CoA lyase YngG); acdA_1 (Acyl-CoA dehydrogenase); fadD_1 (Long-chain-fatty-acid--CoA ligase); fadD_2 (Long-chain-fatty-acid--CoA ligase); fadE (Acyl-coenzyme A dehydrogenase); mmgC_2 (Acyl-CoA dehydrogenase); mmgC_3 (Acyl-CoA dehydrogenase); SJM69570.1 (Long-chain-fatty-acid--CoA ligase); fadB (Fatty acid oxidation complex subunit alpha); fadA_1 (3-ketoacyl-CoA thiolase); acdA_2 (Acyl-CoA dehydrogenase); fadD_4 (Long-chain-fatty-acid--CoA ligase); fadJ (Fatty acid oxidation complex subunit alpha); fadA_2 (Putative acyltransferase); mmgC_4 (Acyl-CoA dehydrogenase); caiD (Carnitinyl-CoA dehydratase); fabM (Trans-2-decenoyl-[acyl-carrier-protein] isomerase); mmgC_5 (Acyl-CoA dehydrogenase); fadI (3-ketoacyl-CoA thiolase); pcaF_1 (Beta-ketoadipyl-CoA thiolase); SJM73084.1 (Long-chain-fatty-acid--CoA ligase); pcaF_2 (Beta-ketoadipyl-CoA thiolase); paaH (3-hydroxyadipyl-CoA dehydrogenase); echA8_5 (Putative enoyl-CoA hydratase echA8); mmgC_6 (Acyl-CoA dehydrogenase)
Lipid oxidation, and Isoprenoid catabolic process: mmgB (Putative 3-hydroxybutyryl-CoA dehydrogenase); echA8_1 (Putative enoyl-CoA hydratase echA8); thlA (Acetyl-CoA acetyltransferase); echA8_2 (Putative enoyl-CoA hydratase echA8); acrC_2 (Acryloyl-CoA reductase (NADH)); paaF_1 (2,3-dehydroadipyl-CoA hydratase); echA8_3 (Putative enoyl-CoA hydratase echA8); mmsB (3-hydroxyisobutyrate dehydrogenase); SJM67653.1 (Methylmalonyl-CoA carboxyltransferase 12S subunit); echA8_4 (Putative enoyl-CoA hydratase echA8); accA1 (Acetyl-/propionyl-coenzyme A carboxylase alpha chain); yngG (Hydroxymethylglutaryl-CoA lyase YngG); acdA_1 (Acyl-CoA dehydrogenase); fadE (Acyl-coenzyme A dehydrogenase); fadB (Fatty acid oxidation complex subunit alpha); fadA_1 (3-ketoacyl-CoA thiolase); acdA_2 (Acyl-CoA dehydrogenase); fadJ (Fatty acid oxidation complex subunit alpha); fadA_2 (Putative acyltransferase); mmgC_4 (Acyl-CoA dehydrogenase); caiD (Carnitinyl-CoA dehydratase); fabM (Trans-2-decenoyl-[acyl-carrier-protein] isomerase); fadI (3-ketoacyl-CoA thiolase); pcaF_1 (Beta-ketoadipyl-CoA thiolase); pcaF_2 (Beta-ketoadipyl-CoA thiolase); paaH (3-hydroxyadipyl-CoA dehydrogenase); echA8_5 (Putative enoyl-CoA hydratase echA8); mmgC_6 (Acyl-CoA dehydrogenase)
Lipid oxidation: mmgB (Putative 3-hydroxybutyryl-CoA dehydrogenase); echA8_1 (Putative enoyl-CoA hydratase echA8); thlA (Acetyl-CoA acetyltransferase); echA8_2 (Putative enoyl-CoA hydratase echA8); acrC_2 (Acryloyl-CoA reductase (NADH)); paaF_1 (2,3-dehydroadipyl-CoA hydratase); echA8_3 (Putative enoyl-CoA hydratase echA8); mmsB (3-hydroxyisobutyrate dehydrogenase); fadE (Acyl-coenzyme A dehydrogenase); fadB (Fatty acid oxidation complex subunit alpha); fadA_1 (3-ketoacyl-CoA thiolase); acdA_2 (Acyl-CoA dehydrogenase); fadJ (Fatty acid oxidation complex subunit alpha); fadA_2 (Putative acyltransferase); mmgC_4 (Acyl-CoA dehydrogenase); caiD (Carnitinyl-CoA dehydratase); fabM (Trans-2-decenoyl-[acyl-carrier-protein] isomerase); fadI (3-ketoacyl-CoA thiolase); pcaF_1 (Beta-ketoadipyl-CoA thiolase); pcaF_2 (Beta-ketoadipyl-CoA thiolase); paaH (3-hydroxyadipyl-CoA dehydrogenase); echA8_5 (Putative enoyl-CoA hydratase echA8); mmgC_6 (Acyl-CoA dehydrogenase)
